Pyruvate fermentation to lactate in Lentilactobacillus parabuchneri

Class: Fermentation. Proteins placed by automatic annotation (unreviewed entries).

Sub-pathway: (S)-lactate from pyruvate
Step 1 of 1: L-lactate dehydrogenase (EC 1.1.1.27). Genes: ldh (FAM23169_01801, A0A1X1FDD5)
  (S)-lactate + NAD(+) = pyruvate + NADH + H(+) [RHEA:23444]
